EMBL GEMs Aquimonas voraii DSM 16957: NAD Metabolism
Organism: Aquimonas voraii DSM 16957
6 reactions and 5 genes.
The model file names no subsystems; reactions are grouped by the subsystem or pathway that their identifiers have in BiGG, VMH, KEGG or MetaCyc, so a group may be only a fragment of its pathway.

- ATP + Deamino-NAD+ + L-Glutamine + H2O -> AMP + L-Glutamate + H+ + NAD+ + Diphosphate in the cytosol. Nicotinate-mononucleotide adenylyltransferase (EC 6.3.5.1), encoded by WP_091239273.1 or WP_091241675.1.
- ATP + Nicotinate D-ribonucleoside -> ADP + H+ + Nicotinate D-ribonucleotide in the cytosol. Nicotinate D-ribonucleotide synthase (ATP) (EC 2.7.1.173), encoded by WP_091238452.1 or WP_091241664.1.
- H2O + Nicotinate D-ribonucleotide -> Phosphate + Nicotinate D-ribonucleoside in the cytosol. 5'-nucleotidase (EC 3.1.3.5), no gene assigned.
- H2O + NMN -> Phosphate + N Ribosylnicotinamide C11H15N2O5 in the cytosol. Nicotinamide ribonucleotide phosphohydrolase (EC 3.1.3.5), encoded by WP_091238452.1 or WP_091241664.1.
- Phosphate + N Ribosylnicotinamide C11H15N2O5 <-> H+ + Nicotinamide + Alpha-D-Ribose 1-phosphate in the cytosol. Purine nucleoside phosphorylase (EC 2.4.2.1), no gene assigned.
- H+ + Nicotinamide + 5-Phospho-alpha-D-ribose 1-diphosphate -> NMN + Diphosphate in the cytosol. NMN synthetase (EC 2.4.2.12), encoded by WP_091244523.1.